Pathway: Monobactam biosynthesis - Pedobacter steynii
KEGG pathway psty00261
Organism: Pedobacter steynii (Prokaryotes > Bacteria > Bacteroidota > Pedobacter)
The steps and any description are KEGG's general ones. This genome's genes are matched to them by orthology.
Class: Metabolism > Biosynthesis of other secondary metabolites

Monobactams are beta-lactam antibiotics containing a monocyclic beta-lactam nucleus, which is structurally different from penicillin and cephalosporin core structures with another fused ring. This diagram shows biosynthesis of nocardicin A, a naturally occurring monobactam, via the pentapeptide formed by condensation of L-4-hydroxyphenylglycine (L-pHPG), L-arginine and L-serine. Other naturally occurring monobactams are also shown but the biosynthetic pathway is not yet fully characterized. Sulfazecin and other 3-aminomonobactamic acid derivatives are derived from serine or threonine, and tabtoxinine-beta-lactam is a phytotoxin. Aztreonam, a synthetic monobactam originally isolated as SQ 26,180 from Chromobacterium violaceum, is the first clinically used monobactam.

Reactions:
* L-Aspartate => 4-Phospho-L-aspartate. ATP + L-Aspartate <=> ADP + 4-Phospho-L-aspartate (R00480, EC 2.7.2.4). Catalysed by aspartate kinase: BFS30_03875, BFS30_20330, BFS30_17650; bifunctional aspartokinase / homoserine dehydrogenase 1: BFS30_07280.
* Sulfate => Adenylyl sulfate. ATP + Sulfate <=> Diphosphate + Adenylyl sulfate (R00529, EC 2.7.7.4). Catalysed by sulfate adenylyltransferase subunit 1: BFS30_16020; sulfate adenylyltransferase subunit 2: BFS30_16015.
* Pyruvate + L-Aspartate 4-semialdehyde => (2S,4S)-4-Hydroxy-2,3,4,5-tetrahydrodipicolinate. L-Aspartate 4-semialdehyde + Pyruvate <=> (2S,4S)-4-Hydroxy-2,3,4,5-tetrahydrodipicolinate + H2O (R10147, EC 4.3.3.7). Catalysed by 4-hydroxy-tetrahydrodipicolinate synthase: BFS30_10050.
* (2S,4S)-4-Hydroxy-2,3,4,5-tetrahydrodipicolinate => 2,3,4,5-Tetrahydrodipicolinate. 2,3,4,5-Tetrahydrodipicolinate + NAD+ + H2O <=> (2S,4S)-4-Hydroxy-2,3,4,5-tetrahydrodipicolinate + NADH + H+ (R04198, EC 1.17.1.8). Catalysed by 4-hydroxy-tetrahydrodipicolinate reductase: BFS30_08560.
* (2S,4S)-4-Hydroxy-2,3,4,5-tetrahydrodipicolinate => 2,3,4,5-Tetrahydrodipicolinate. 2,3,4,5-Tetrahydrodipicolinate + NADP+ + H2O <=> (2S,4S)-4-Hydroxy-2,3,4,5-tetrahydrodipicolinate + NADPH + H+ (R04199, EC 1.17.1.8). Catalysed by 4-hydroxy-tetrahydrodipicolinate reductase: BFS30_08560.

Other genes on the map:
* BFS30_08010: aspartate-semialdehyde dehydrogenase [K00133; EC 1.2.1.11]
